Acetoin degradation in Polymorphospora rubra

Class: Ketone degradation. Proteins placed by automatic annotation (unreviewed entries).

Other members. Genes: acuC (Prubr_41670, A0A810N1A4)
